Amino acid metabolism > biosynthesis > serine family > non-photorespiratory serine > phosphoglycerate dehydrogenase
Durio zibethinus, MapMan bin assignment (PLAZA 5.0)

Identifier: 4.1.4.1.1
Parent bin: Amino acid metabolism > biosynthesis > serine family > non-photorespiratory serine

Genes assigned to this bin (4):
Duzib052G0257, Duzib116G0867, Duzib132G0515, Duzib248G1386
